Organism: Anaerococcus vaginalis ATCC 51170. Proteins placed by automatic annotation (unreviewed entries).

Member: phosphatidylglycerol--prolipoprotein diacylglyceryl transferase (EC 2.5.1.145). Genes: lgt (HMPREF0078_1026, C7HUW9)
  L-cysteinyl-[prolipoprotein] + a 1,2-diacyl-sn-glycero-3-phospho-(1'-sn-glycerol) = an S-1,2-diacyl-sn-glyceryl-L-cysteinyl-[prolipoprotein] + sn-glycerol 1-phosphate + H(+) [RHEA:56712]

Pathway: lipoprotein biosynthesis (diacylglyceryl transfer) (protein modification) in Anaerococcus vaginalis ATCC 51170.
